Organism: Christiangramia aestuarii. Proteins placed by automatic annotation (unreviewed entries).

Sub-pathway: phosphatidylethanolamine from CDP-diacylglycerol
Step 2 of 2: phosphatidylserine decarboxylase (EC 4.1.1.65). Genes: psd (FLP08_03015, A0A7M3SY52)
  a 1,2-diacyl-sn-glycero-3-phospho-L-serine + H(+) = a 1,2-diacyl-sn-glycero-3-phosphoethanolamine + CO2 [RHEA:20828]

Pathway: phosphatidylethanolamine biosynthesis (phospholipid metabolism) in Christiangramia aestuarii.
